# Olfactory transduction - Pan troglodytes (chimpanzee)
KEGG pathway ptr04740
Organism: Pan troglodytes (chimpanzee) (Eukaryotes > Animals > Mammals > Primates)
Derived from the reference map by orthology, which does not show that the pathway is active here.
Class: Organismal Systems > Sensory system

Within the compact cilia of the olfactory receptor neurons (ORNs) a cascade of enzymatic activity transduces the binding of an odorant molecule to a receptor into an electrical signal that can be transmitted to the brain. Odorant molecules bind to a receptor protein (R) coupled to an olfactory specific Gs-protein (G) and activate a type III adenylyl cyclase (AC), increasing intracellular cAMP levels. cAMP targets an olfactory-specific cyclic-nucleotide gated ion channel (CNG), allowing cations, particularly Na and Ca, to flow down their electrochemical gradients into the cell, depolarizing the ORN. Furthermore, the Ca entering the cell is able to activate a Ca-activated Cl channel, which would allow Cl to flow out of the cell, thus further increasing the depolarization. Elevated intracellular Ca causes adaptation by at least two different molecular steps: inhibition of the activity of adenylyl cyclase via CAMKII-dependent phosphorylation and down-regulation of the affinity of the CNG channel to cAMP.Longer exposure to odorants can stimulate particulate guanylyl cyclase in cilia to produce cGMP and activate PKG, leading to a further increase in amount and duration of intracellular cAMP levels, which may serve to convert inactive forms of protein kinase A (PKA2) to active forms (PKA*). As part of a feedback loop, PKA can inhibit the activation of particulate guanylyl cyclase.

Interactions and regulation
- Key: -> activation, -| inhibition, => induced expression, =| repressed expression, --- binding, -+- dissociation, ..> indirect effect, -/- lost interaction, ... state change.
- OR5H1 group (OR5H1, OR2T1, OR8J3, OR2B2, OR5K3, OR51B5, OR51S1, OR5H15, OR1L3, OR4D2, OR2T3, OR4A5, OR4N5, OR51D1, OR10K2, OR5B21, OR14K1, OR14A2, OR2L5, OR2AE1, OR6C4, OR13H1, OR6V1, OR6A2, OR5B2, OR10AD1, OR4L1, OR1I1, OR1C1, OR2M4, OR1N1, OR2W3, OR2M7, OR1J4, OR8G5, OR8A1, OR1G1, OR3A2, OR3A3, olfactory receptor 2H1-like, OR13D1, OR4N2, olfactory receptor 1052-like, olfactory receptor 6C4-like, OR13A1, OR52B4, olfactory receptor 52B4-like, putative olfactory receptor 52P1-like, OR52K2, OR52K1, OR52M1, OR52I2, OR52I1, OR51E2, olfactory receptor 51F2-like, olfactory receptor 51F1-like, OR52R1, OR51F2, OR51T1, OR51A7, OR51G2, OR51L1, olfactory receptor LOC466362, OR52J3, OR52E2, olfactory receptor 52E1-like, OR52A5, OR52A1, olfactory receptor 51I2-like, OR51V1, OR51B6, OR51M1, olfactory receptor 51J1-like, olfactory receptor 51I1-like, OR51I2, OR51Q1, OR51I1, OR52D1, OR52H1, OR56B1, OR52N4, OR56B2, OR52N5, OR52N1, OR52N2, OR52E6, OR52E8, OR52E4, OR56A3, OR56A5, OR52L1, OR56A4, OR56A1, OR56B4, olfactory receptor 688-like, OR52B2, OR2AG2, olfactory receptor 2AG1-like, OR10A5, OR2D3, OR5P2, OR5P3, OR10A6, OR4B1, OR4X2, OR4X1, OR4S1, OR4A15, OR4C15, olfactory receptor 4C11-like, olfactory receptor 4C16-like, OR4C16, OR4S2, OR5D14, OR5L1, OR5D18, OR5L2, OR5D16, olfactory receptor 5F1-like, OR5AS1, OR8I2, OR8H2, OR8H3, OR8K5, OR5J2, olfactory receptor 8K3-like, olfactory receptor 8J2-like, OR5T2, OR8K3, olfactory receptor 8U8-like, OR8U3, OR5M9, OR5M8, OR5M10, olfactory receptor 1030-like, OR5M1, OR5AP2, olfactory receptor 9G1-like, OR9G4, OR93CH, putative olfactory receptor 5AK3-like, OR5AK2, OR6Q1, OR9I1, OR9Q1, OR9Q2, OR1S2, OR1S1, OR10Q1, OR10W1, OR5B17, OR5B12, olfactory receptor 5AN1-like, olfactory receptor 5A1-like, OR5A2, OR5A1, OR4D6, OR4D11, OR4D9, OR6X1, OR6M1, OR8D4, OR4D5, OR6T1, OR10S1, OR10G6, olfactory receptor 149-like, OR10D3, OR8D1, OR8D2, OR8B3, OR8B4, OR10G8, OR10G9, putative olfactory receptor 10D4-like, OR4C12, OR5BS1, olfactory receptor 9K2-like, OR9K2, OR10A7, OR6C74, OR6C6, olfactory receptor 6C2-like, OR2AP1, OR10P1, OR10G3, OR4E2, OR4E1, OR6J1, OR4F6, OR4F15, olfactory receptor 4F21-like, OR1F1, OR1D5, OR1D2, OR1A1, olfactory receptor 1D5-like, olfactory receptor 3A1-like, OR1E2, olfactory receptor 1E3-like, OR4D1, OR2Z1, OR7G1, OR7G3, OR7D2, OR7D4, OR7C2, OR10H2, OR10H3, OR10H4, OR7D1, OR2B11, OR11L1, OR10T2, OR10R2, OR6Y1, OR6P1, OR10X1, OR10Z1, olfactory receptor 6K3-like, OR6K6, OR6N1, olfactory receptor 10J1-like, OR10J3, OR10J5, OR2G2, OR13G1, OR6F1, olfactory receptor 12-like, OR2AJ1, OR2AK2, olfactory receptor 2L2-like, olfactory receptor 2L3-like, olfactory receptor 2T12-like, OR2L13, OR2M5, olfactory receptor 2M2-like, OR14C36, OR2T4, OR2T6, OR14I1, olfactory receptor 2T27-like, OR2T2, OR2G6, olfactory receptor 2T29-like, OR6B2, olfactory receptor 5K1-like, OR2Y1, OR2V1, OR2V2, OR2W1, OR2B3, OR2J1, OR2J3, OR14J1, OR5V1, OR12D3, OR12D2, olfactory receptor 12D2-like, OR11A1, OR10C1, olfactory receptor 9A4-like, OR9A2, OR6B1, OR2F2, olfactory receptor 2F1-like, OR2A5, OR2A25, OR2A12, olfactory receptor 2A2-like, OR2A14, OR13F1, OR13C3, OR13C8, olfactory receptor 2S2-like, OR13C5, OR2K2, OR1J1, OR1J2, OR1N2, OR1L8, OR1B1, OR1L1, OR1L4, olfactory receptor 1L6-like, OR5C1, OR1K1, OR13J1, OR2S2, olfactory receptor 4K2-like, olfactory receptor 4K3-like, OR4K1, OR4K15, olfactory receptor 4Q2-like, OR4K14, OR4K13, OR11G2, olfactory receptor 11H4-like, OR11H4, OR6S1, OR5AU1, OR1E1, OR4D10, OR1Q1, OR10V1, OR4K17, OR13C2, OR10G7, putative olfactory receptor 2W6-like, olfactory receptor 5AC1-like, OR5K4, OR5H6, OR5K2, olfactory receptor 5D13-like, OR2G3, OR4K2, olfactory receptor 2J2-like, OR14A16, OR5T3, olfactory receptor 11H1-like, olfactory receptor 2M3-like, OR5M11, olfactory receptor 10G2-like, OR10K1, OR2A2, OR4C3, OR6K2, OR6K3, OR6N2, olfactory receptor 2A1/2A42-like, OR4A47, OR51B4, olfactory receptor 51B2-like, OR4C13, putative olfactory receptor 4A8-like, olfactory receptor 4A16-like, OR6C1, OR4P4, OR52W1, OR5D3, OR5W2, OR5I1, OR10AG1, OR5T1, OR8K1, OR8J1, OR7A5, OR7A10, olfactory receptor 5M8-like, OR6C68, putative olfactory receptor 7A2-like, OR5AR1, olfactory receptor 9G9-like, OR7C1, OR5B3, OR51G1, OR2AT4, 100608066 [OLFR], 100608661 [OLFR], 100609461 [OLFR], 100609887 [OLFR], 100610380 [OLFR], 100611659 [OLFR], 100612075 [OLFR], 100612105 [OLFR], 100612267 [OLFR], 100612416 [OLFR], 100612547 [OLFR], 100612607 [OLFR], 100612893 [OLFR], 100612917 [OLFR], 100613191 [OLFR], 100613257 [OLFR], 100613950 [OLFR], 100614070 [OLFR], 100614313 [OLFR], 100614352 [OLFR], 100614455 [OLFR], 100614880 [OLFR], 100615076 [OLFR], 100615336 [OLFR], 100615359 [OLFR], 100615382 [OLFR], 100615556 [OLFR], 100615576 [OLFR], 100615800 [OLFR], 100615970 [OLFR], 100615983 [OLFR], 101058770 [OLFR], 104001078 [OLFR], 104003354 [OLFR], 104004351 [OLFR], 104004833 [OLFR], 104006765 [OLFR], 104006768 [OLFR], 104008398 [OLFR], 104008399 [OLFR], 104008402 [OLFR], 104008438 [OLFR], 107966378 [OLFR], 107966503 [OLFR], 107967030 [OLFR], 107967308 [OLFR], 107967334 [OLFR], 107967336 [OLFR], 107967755 [OLFR], 107970484 [OLFR], 107973742 [OLFR], 107976111 [OLFR], 112204748 [OLFR], 112204794 [OLFR], 112204807 [OLFR], 112204815 [OLFR], 112205604 [OLFR], 112206063 [OLFR], 112208657 [OLFR], 129135351 [OLFR], 129135648 [OLFR], 129135852 [OLFR], 129136400 [OLFR], 129136423 [OLFR], 129137914 [OLFR], 129143464 [OLFR], 134806964 [OLFR], 134806970 [OLFR], 451204 [OLFR], 460542 [OLFR], 466368 [OLFR], 466382 [OLFR], 466388 [OLFR], 466401 [OLFR], 466407 [OLFR], 466427 [OLFR], 466428 [OLFR], 466434 [OLFR], 466516 [OLFR], 466542 [OLFR], 466555 [OLFR], 466561 [OLFR], 466565 [OLFR], 466568 [OLFR], 466569 [OLFR], 466573 [OLFR], 466590 [OLFR], 466591 [OLFR], 466614 [OLFR], 466824 [OLFR], 466827 [OLFR], 466837 [OLFR], 466888 [OLFR], 466971 [OLFR], 467398 [OLFR], 468148 [OLFR], 468750 [OLFR], 469411 [OLFR], 469745 [OLFR], 469766 [OLFR], 469769 [OLFR], 469777 [OLFR], 471932 [OLFR], 472569 [OLFR], 472570 [OLFR], 473001 [OLFR], 473007 [OLFR], 473009 [OLFR], 473229 [OLFR], 738383 [OLFR], 738646 [OLFR], 738761 [OLFR], 738829 [OLFR], 739832 [OLFR], 741067 [OLFR], 741803 [OLFR], 746547 [OLFR], 746705 [OLFR], 747846 [OLFR]) -> GNG13 group (GNG13, GNAL, GNB1, GNG7)
- GNG13 group -> ADCY3
- ADCY3 -> 3',5'-Cyclic AMP
- 3',5'-Cyclic AMP -> CNGA2/CNGA4
- Calcium cation -> ANO2
- Calcium cation -> NCALD (binding/association)
- NCALD -> GUCY2D
- GUCY2D -> 3',5'-Cyclic GMP
- 3',5'-Cyclic GMP -> PRKG2/PRKG1; CNGA3
- GRK3/GRK2 -| OR5H1 group (phosphorylation)
- 3',5'-Cyclic AMP -> PRKACA/PRKACB/PRKACG
- PRKACA/PRKACB/PRKACG -| OR5H1 group (phosphorylation)
- ARRB1/ARRB2 -| OR5H1 group (phosphorylation)
- RGS2 -| ADCY3
- 3',5'-Cyclic GMP -> PDE2A
- Calcium cation -> CALML4 group (CALML4, CALM3, CALM2, CALML3, CALML5, CALM1, CALML6, 468313 [CALM]) (binding/association)
- CALML4 group -| CNGA2/CNGA4
- CALML4 group -> CAMK2D group (CAMK2D, CAMK2A, CAMK2B, CAMK2G); PDE1B/PDE1A/PDE1C
- CAMK2D group -| ADCY3 (phosphorylation)

Genes
- GRK3 (100614029): beta-adrenergic receptor kinase 2 isoform X1 [K00910; EC 2.7.11.15]
- GRK2 (451363): beta-adrenergic receptor kinase 1 [K00910; EC 2.7.11.15]
- CALML4 (453534): calmodulin-like protein 4 isoform X2 [K02183]
- CALM3 (456153): calmodulin-3 [K02183]
- CALM2 (459213): calmodulin-2 [K02183]
- CALML3 (466008): calmodulin-like protein 3 [K02183]
- 468313: calmodulin-2-like [K02183]
- CALML5 (737566): calmodulin-like protein 5 [K02183]
- CALM1 (738819): calmodulin-1 [K02183]
- CALML6 (743250): calmodulin-like protein 6 isoform X1 [K02183]
- 100608066: olfactory receptor [K04257]
- 100608661: olfactory receptor [K04257]
- OR5H1 (100608984): olfactory receptor [K04257]
- OR2T1 (100609051): olfactory receptor [K04257]
- OR8J3 (100609139): olfactory receptor [K04257]
- OR2B2 (100609188): olfactory receptor [K04257]
- 100609461: olfactory receptor [K04257]
- 100609887: olfactory receptor [K04257]
- OR5K3 (100609927): olfactory receptor [K04257]
- 100610380: olfactory receptor [K04257]
- OR51B5 (100610525): olfactory receptor [K04257]
- OR51S1 (100611224): olfactory receptor [K04257]
- OR5H15 (100611442): olfactory receptor [K04257]
- 100611659: olfactory receptor [K04257]
- 100612075: olfactory receptor [K04257]
- 100612105: olfactory receptor [K04257]
- 100612267: olfactory receptor [K04257]
- 100612416: olfactory receptor [K04257]
- 100612547: olfactory receptor [K04257]
- 100612607: olfactory receptor [K04257]
- OR1L3 (100612643): olfactory receptor [K04257]
- OR4D2 (100612835): olfactory receptor [K04257]
- 100612893: olfactory receptor [K04257]
- 100612917: olfactory receptor [K04257]
- OR2T3 (100613015): olfactory receptor [K04257]
- 100613191: olfactory receptor [K04257]
- 100613257: olfactory receptor [K04257]
- 100613950: olfactory receptor [K04257]
- 100614070: olfactory receptor [K04257]
- 100614313: olfactory receptor [K04257]
- 100614352: olfactory receptor [K04257]
- OR4A5 (100614410): olfactory receptor [K04257]
- 100614455: olfactory receptor [K04257]
- OR4N5 (100614621): olfactory receptor [K04257]
- OR51D1 (100614707): olfactory receptor [K04257]
- 100614880: olfactory receptor [K04257]
- 100615076: olfactory receptor [K04257]
- OR10K2 (100615080): olfactory receptor [K04257]
- 100615336: olfactory receptor [K04257]
- 100615359: olfactory receptor [K04257]
- 100615382: olfactory receptor [K04257]
- 100615556: olfactory receptor [K04257]
- 100615576: olfactory receptor [K04257]
- 100615800: olfactory receptor [K04257]
- 100615970: olfactory receptor [K04257]
- 100615983: olfactory receptor [K04257]
- 101058770: olfactory receptor [K04257]
- 104001078: olfactory receptor [K04257]
- 104003354: olfactory receptor [K04257]
- OR5B21 (104004341): olfactory receptor [K04257]
- 104004351: olfactory receptor [K04257]
- OR14K1 (104004826): olfactory receptor [K04257]
- OR14A2 (104004827): olfactory receptor [K04257]
- 104004833: olfactory receptor [K04257]
- OR2L5 (104004835): olfactory receptor [K04257]
- 104006765: olfactory receptor [K04257]
- 104006768: olfactory receptor [K04257]
- OR2AE1 (104007335): olfactory receptor [K04257]
- 104008398: olfactory receptor [K04257]
- 104008399: olfactory receptor [K04257]
- 104008402: olfactory receptor [K04257]
- 104008438: olfactory receptor [K04257]
- OR6C4 (107966291): olfactory receptor [K04257]
- OR13H1 (107966317): olfactory receptor [K04257]
- 107966378: olfactory receptor [K04257]
- OR6V1 (107966489): olfactory receptor [K04257]
- 107966503: olfactory receptor [K04257]
- OR6A2 (107967010): olfactory receptor [K04257]
- 107967030: olfactory receptor [K04257]
- OR5B2 (107967291): olfactory receptor [K04257]
- 107967308: olfactory receptor [K04257]
- 107967334: olfactory receptor [K04257]
- 107967336: olfactory receptor [K04257]
- OR10AD1 (107967527): olfactory receptor [K04257]
- 107967755: olfactory receptor [K04257]
- OR4L1 (107968274): olfactory receptor [K04257]
- OR1I1 (107969623): olfactory receptor [K04257]
- 107970484: olfactory receptor [K04257]
- 107973742: olfactory receptor [K04257]
- OR1C1 (107974304): olfactory receptor [K04257]
- OR2M4 (107974316): olfactory receptor [K04257]
- 107976111: olfactory receptor [K04257]
- OR1N1 (112204402): olfactory receptor [K04257]
- 112204748: olfactory receptor [K04257]
- 112204794: olfactory receptor [K04257]
- 112204807: olfactory receptor [K04257]
- 112204815: olfactory receptor [K04257]
- 112205604: olfactory receptor [K04257]
- 112206063: olfactory receptor [K04257]
- OR2W3 (112206847): olfactory receptor [K04257]
- OR2M7 (112208656): olfactory receptor [K04257]
- 112208657: olfactory receptor [K04257]
- 129135351: olfactory receptor [K04257]
- OR1J4 (129135392): olfactory receptor [K04257]
- 129135648: olfactory receptor [K04257]
- 129135852: olfactory receptor [K04257]
- 129136400: olfactory receptor [K04257]
- 129136423: olfactory receptor [K04257]
- 129137914: olfactory receptor [K04257]
- 129143464: olfactory receptor [K04257]
- OR8G5 (134806920): olfactory receptor [K04257]
- 134806964: olfactory receptor [K04257]
- 134806970: olfactory receptor [K04257]
- olfactory receptor 51B5-like (450980): K04257 olfactory receptor [K04257]
- 451204: olfactory receptor [K04257]
- OR8A1 (451635): K04257 olfactory receptor [K04257]
- OR1G1 (454426): olfactory receptor PTOR1G1 [K04257]
- OR3A2 (454427): K04257 olfactory receptor [K04257]
- OR3A3 (454428): K04257 olfactory receptor [K04257]
- 460542: olfactory receptor [K04257]
- olfactory receptor 2H1-like (462525): K04257 olfactory receptor [K04257]
- OR13D1 (464628): K04257 olfactory receptor [K04257]
- OR4N2 (465195): K04257 olfactory receptor [K04257]
- olfactory receptor 1052-like (466052): K04257 olfactory receptor [K04257]
- olfactory receptor 6C4-like (466061): K04257 olfactory receptor [K04257]
- OR13A1 (466062): K04257 olfactory receptor [K04257]
- OR52B4 (466330): K04257 olfactory receptor [K04257]
- olfactory receptor 52B4-like (466331): K04257 olfactory receptor [K04257]
- putative olfactory receptor 52P1-like (466333): K04257 olfactory receptor [K04257]
- OR52K2 (466334): K04257 olfactory receptor [K04257]
- OR52K1 (466336): olfactory receptor [K04257]
- OR52M1 (466337): K04257 olfactory receptor [K04257]
- OR52I2 (466338): K04257 olfactory receptor [K04257]
- OR52I1 (466339): K04257 olfactory receptor [K04257]
- olfactory receptor 51E1-like (466342): K04257 olfactory receptor [K04257]
- OR51E2 (466344): K04257 olfactory receptor [K04257]
- olfactory receptor 51F2-like (466347): K04257 olfactory receptor [K04257]
- olfactory receptor 51F1-like (466349): K04257 olfactory receptor [K04257]
- OR52R1 (466351): K04257 olfactory receptor [K04257]
- OR51F2 (466352): K04257 olfactory receptor [K04257]
- OR51T1 (466356): K04257 olfactory receptor [K04257]
- OR51A7 (466358): K04257 olfactory receptor [K04257]
- OR51G2 (466359): olfactory receptor [K04257]
- OR51L1 (466361): K04257 olfactory receptor [K04257]
- olfactory receptor LOC466362 (466362): K04257 olfactory receptor [K04257]
- OR52J3 (466364): K04257 olfactory receptor [K04257]
- OR52E2 (466365): K04257 olfactory receptor [K04257]
- olfactory receptor 52E1-like (466366): K04257 olfactory receptor [K04257]
- 466368: olfactory receptor [K04257]
- OR52A5 (466370): K04257 olfactory receptor [K04257]
- OR52A1 (466371): K04257 olfactory receptor [K04257]
- olfactory receptor 51I2-like (466372): K04257 olfactory receptor [K04257]
- OR51V1 (466373): K04257 olfactory receptor [K04257]
- OR51B6 (466375): K04257 olfactory receptor [K04257]
- OR51M1 (466376): K04257 olfactory receptor [K04257]
- olfactory receptor 51J1-like (466377): K04257 olfactory receptor [K04257]
- olfactory receptor 51I1-like (466378): K04257 olfactory receptor [K04257]
- OR51I2 (466379): K04257 olfactory receptor [K04257]
- OR51Q1 (466380): K04257 olfactory receptor [K04257]
- OR51I1 (466381): K04257 olfactory receptor [K04257]
- 466382: olfactory receptor [K04257]
- OR52D1 (466383): K04257 olfactory receptor [K04257]
- OR52H1 (466385): olfactory receptor, family 52, subfamily H, member 1-like [K04257]
- 466388: olfactory receptor [K04257]
- OR56B1 (466391): K04257 olfactory receptor [K04257]
- OR52N4 (466392): K04257 olfactory receptor [K04257]
- OR56B2 (466393): K04257 olfactory receptor [K04257]
- OR52N5 (466394): K04257 olfactory receptor [K04257]
- OR52N1 (466395): K04257 olfactory receptor [K04257]
- OR52N2 (466397): K04257 olfactory receptor [K04257]
- OR52E6 (466398): K04257 olfactory receptor [K04257]
- OR52E8 (466399): K04257 olfactory receptor [K04257]
- OR52E4 (466400): K04257 olfactory receptor [K04257]
- 466401: olfactory receptor [K04257]
- OR56A3 (466402): K04257 olfactory receptor [K04257]
- OR56A5 (466403): olfactory receptor LOC466403 [K04257]
- OR52L1 (466404): olfactory receptor, family 52, subfamily L, member 1-like [K04257]
- OR56A4 (466405): K04257 olfactory receptor [K04257]
- OR56A1 (466406): K04257 olfactory receptor [K04257]
- 466407: olfactory receptor [K04257]
- OR56B4 (466409): K04257 olfactory receptor [K04257]
- olfactory receptor 688-like (466410): K04257 olfactory receptor [K04257]
- OR52B2 (466412): olfactory receptor [K04257]
- OR2AG2 (466416): K04257 olfactory receptor [K04257]
- olfactory receptor 2AG1-like (466417): K04257 olfactory receptor [K04257]
- olfactory receptor 6A2-like (466418): K04257 olfactory receptor [K04257]
- OR10A5 (466419): K04257 olfactory receptor [K04257]
- OR2D3 (466421): K04257 olfactory receptor [K04257]
- 466427: olfactory receptor [K04257]
- 466428: olfactory receptor [K04257]
- OR5P2 (466430): K04257 olfactory receptor [K04257]
- OR5P3 (466431): K04257 olfactory receptor [K04257]
- OR10A6 (466433): K04257 olfactory receptor [K04257]
- 466434: olfactory receptor [K04257]
- OR4B1 (466510): K04257 olfactory receptor [K04257]
- OR4X2 (466512): K04257 olfactory receptor [K04257]
- OR4X1 (466513): olfactory receptor [K04257]
- OR4S1 (466514): K04257 olfactory receptor [K04257]
- 466516: olfactory receptor [K04257]
- OR4A15 (466527): K04257 olfactory receptor [K04257]
- OR4C15 (466532): K04257 olfactory receptor [K04257]
- olfactory receptor 4C11-like (466533): K04257 olfactory receptor [K04257]
- olfactory receptor 4C16-like (466534): K04257 olfactory receptor [K04257]
- OR4C16 (466535): K04257 olfactory receptor [K04257]
- OR4S2 (466536): K04257 olfactory receptor [K04257]
- OR5D14 (466537): K04257 olfactory receptor [K04257]
- OR5L1 (466538): K04257 olfactory receptor [K04257]
- OR5D18 (466539): K04257 olfactory receptor [K04257]
- OR5L2 (466540): K04257 olfactory receptor [K04257]
- OR5D16 (466541): olfactory receptor [K04257]
- 466542: olfactory receptor [K04257]
- olfactory receptor 5F1-like (466543): K04257 olfactory receptor [K04257]
- OR5AS1 (466544): K04257 olfactory receptor [K04257]
- OR8I2 (466545): K04257 olfactory receptor [K04257]
- OR8H2 (466546): K04257 olfactory receptor [K04257]
- OR8H3 (466547): K04257 olfactory receptor [K04257]
- OR8K5 (466549): K04257 olfactory receptor [K04257]
- OR5J2 (466550): K04257 olfactory receptor [K04257]
- olfactory receptor 8K3-like (466551): K04257 olfactory receptor [K04257]
- olfactory receptor 8J2-like (466552): K04257 olfactory receptor [K04257]
- OR5T2 (466553): K04257 olfactory receptor [K04257]
- 466555: olfactory receptor [K04257]
- OR8K3 (466557): K04257 olfactory receptor [K04257]
- olfactory receptor 8U8-like (466560): K04257 olfactory receptor [K04257]
- 466561: olfactory receptor [K04257]
- OR8U3 (466563): K04257 olfactory receptor [K04257]
- OR5M9 (466564): K04257 olfactory receptor [K04257]
- 466565: olfactory receptor [K04257]
- OR5M8 (466567): K04257 olfactory receptor [K04257]
- 466568: olfactory receptor [K04257]
- 466569: olfactory receptor [K04257]
- OR5M10 (466570): K04257 olfactory receptor [K04257]
- olfactory receptor 1030-like (466571): K04257 olfactory receptor [K04257]
- OR5M1 (466572): K04257 olfactory receptor [K04257]
- 466573: olfactory receptor [K04257]
- OR5AP2 (466575): K04257 olfactory receptor [K04257]
- olfactory receptor 9G1-like (466576): K04257 olfactory receptor [K04257]
- OR9G4 (466578): K04257 olfactory receptor [K04257]
- OR93CH (466579): olfactory receptor OR93Ch [K04257]
- putative olfactory receptor 5AK3-like (466580): K04257 olfactory receptor [K04257]
- OR5AK2 (466581): K04257 olfactory receptor [K04257]
- 466590: olfactory receptor [K04257]
- 466591: olfactory receptor [K04257]
- OR6Q1 (466592): K04257 olfactory receptor [K04257]
- OR9I1 (466593): K04257 olfactory receptor [K04257]
- OR9Q1 (466595): K04257 olfactory receptor [K04257]
- OR9Q2 (466596): K04257 olfactory receptor [K04257]
- OR1S2 (466597): olfactory receptor [K04257]
- OR1S1 (466598): K04257 olfactory receptor [K04257]
- OR10Q1 (466599): K04257 olfactory receptor [K04257]
- OR10W1 (466600): olfactory receptor [K04257]
- OR5B17 (466602): K04257 olfactory receptor [K04257]
- OR5B12 (466603): olfactory receptor [K04257]
- olfactory receptor 5AN1-like (466609): K04257 olfactory receptor [K04257]
- olfactory receptor 5A1-like (466610): K04257 olfactory receptor [K04257]
- OR5A2 (466611): K04257 olfactory receptor [K04257]
- OR5A1 (466612): K04257 olfactory receptor [K04257]
- OR4D6 (466613): K04257 olfactory receptor [K04257]
- 466614: olfactory receptor [K04257]
- OR4D11 (466615): K04257 olfactory receptor [K04257]
- OR4D9 (466616): K04257 olfactory receptor [K04257]
- OR6X1 (466811): K04257 olfactory receptor [K04257]
- OR6M1 (466812): K04257 olfactory receptor [K04257]
- OR8D4 (466815): K04257 olfactory receptor [K04257]
- OR4D5 (466816): K04257 olfactory receptor [K04257]
- OR6T1 (466817): olfactory receptor [K04257]
- OR10S1 (466818): K04257 olfactory receptor [K04257]
- OR10G6 (466819): K04257 olfactory receptor [K04257]
- olfactory receptor 149-like (466821): K04257 olfactory receptor [K04257]
- OR10D3 (466822): K04257 olfactory receptor [K04257]
- 466824: olfactory receptor [K04257]
- olfactory receptor 8G5-like (466826): K04257 olfactory receptor [K04257]
- 466827: olfactory receptor [K04257]
- OR8D1 (466828): K04257 olfactory receptor [K04257]
- OR8D2 (466829): K04257 olfactory receptor [K04257]
- OR8B3 (466832): K04257 olfactory receptor [K04257]
- OR8B4 (466834): olfactory receptor [K04257]
- 466837: olfactory receptor [K04257]
- OR10G8 (466866): K04257 olfactory receptor [K04257]
- OR10G9 (466867): K04257 olfactory receptor [K04257]
- putative olfactory receptor 10D4-like (466868): K04257 olfactory receptor [K04257]
- OR4C12 (466885): K04257 olfactory receptor [K04257]
- OR4C6 (466887): K04257 olfactory receptor [K04257]
- 466888: olfactory receptor [K04257]
- 466971: olfactory receptor [K04257]
- OR5BS1 (466972): K04257 olfactory receptor [K04257]
- olfactory receptor 9K2-like (467016): K04257 olfactory receptor [K04257]
- OR9K2 (467017): K04257 olfactory receptor [K04257]
- OR10A7 (467020): K04257 olfactory receptor [K04257]
- OR6C74 (467021): K04257 olfactory receptor [K04257]
- OR6C6 (467022): K04257 olfactory receptor [K04257]
- olfactory receptor 6C2-like (467023): K04257 olfactory receptor [K04257]
- olfactory receptor 6C4-like (467024): K04257 olfactory receptor [K04257]
- OR2AP1 (467025): K04257 olfactory receptor [K04257]
- OR10P1 (467027): olfactory receptor [K04257]
- OR10G3 (467384): K04257 olfactory receptor [K04257]
- olfactory receptor 10G2-like (467385): K04257 olfactory receptor [K04257]
- OR4E2 (467386): K04257 olfactory receptor [K04257]
- OR4E1 (467387): K04257 olfactory receptor [K04257]
- OR6J1 (467397): K04257 olfactory receptor [K04257]
- 467398: olfactory receptor [K04257]
- OR4F6 (467782): K04257 olfactory receptor [K04257]
- OR4F15 (467783): K04257 olfactory receptor [K04257]
- olfactory receptor 4F21-like (467784): K04257 olfactory receptor [K04257]
- OR1F1 (467885): olfactory receptor [K04257]
- OR1D5 (468144): olfactory receptor PTOR1D5 [K04257]
- OR1D2 (468145): olfactory receptor PTOR1D2 [K04257]
- 468148: olfactory receptor [K04257]
- OR1A1 (468149): olfactory receptor PTOR1A1 [K04257]
- olfactory receptor 1D5-like (468150): K04257 olfactory receptor [K04257]
- olfactory receptor 3A1-like (468152): K04257 olfactory receptor [K04257]
- OR1E1 (468157): olfactory receptor PTOR1E1 [K04257]
- OR1E2 (468158): olfactory receptor PTOR1E2 [K04257]
- olfactory receptor 1E3-like (468386): K04257 olfactory receptor [K04257]
- OR4D1 (468418): K04257 olfactory receptor [K04257]
- OR2Z1 (468703): olfactory receptor 2Z1 [K04257]
- OR7G1 (468707): K04257 olfactory receptor [K04257]
- OR7G3 (468708): K04257 olfactory receptor [K04257]
- OR7D2 (468710): K04257 olfactory receptor [K04257]
- OR7D4 (468711): olfactory receptor family 7 subfamily D member 4 [K04257]
- 468750: olfactory receptor [K04257]
- OR7C2 (468751): K04257 olfactory receptor [K04257]
- OR10H2 (468755): K04257 olfactory receptor [K04257]
- OR10H3 (468756): K04257 olfactory receptor [K04257]
- OR10H4 (468757): K04257 olfactory receptor [K04257]
- OR7D1 (469118): olfactory receptor family 7 subfamily D member 1 [K04257]
- OR2B11 (469158): K04257 olfactory receptor [K04257]
- OR11L1 (469160): olfactory receptor [K04257]
- 469411: olfactory receptor-like protein I15-like; K04257 olfactory receptor [K04257]
- OR10T2 (469525): K04257 olfactory receptor [K04257]
- OR10R2 (469527): K04257 olfactory receptor [K04257]
- OR6Y1 (469529): K04257 olfactory receptor [K04257]
- OR6P1 (469530): K04257 olfactory receptor [K04257]
- OR10X1 (469531): K04257 olfactory receptor [K04257]
- OR10Z1 (469532): K04257 olfactory receptor [K04257]
- olfactory receptor 6K3-like (469533): K04257 olfactory receptor [K04257]
- OR6K6 (469535): K04257 olfactory receptor [K04257]
- OR6N1 (469536): K04257 olfactory receptor [K04257]
- olfactory receptor 10J1-like (469539): K04257 olfactory receptor [K04257]
- OR10J3 (469540): olfactory receptor, family 10, subfamily J, member 4-like [K04257]
- OR10J5 (469542): K04257 olfactory receptor [K04257]
- 469745: olfactory receptor [K04257]
- OR2C3 (469746): K04257 olfactory receptor [K04257]
- OR2G2 (469747): K04257 olfactory receptor [K04257]
- OR13G1 (469749): K04257 olfactory receptor [K04257]
- OR6F1 (469750): K04257 olfactory receptor [K04257]
- olfactory receptor 12-like (469752): K04257 olfactory receptor [K04257]
- OR2AJ1 (469754): olfactory receptor [K04257]
- OR2AK2 (469755): K04257 olfactory receptor [K04257]
- olfactory receptor 2L2-like (469756): K04257 olfactory receptor [K04257]
- olfactory receptor 2L2-like (469758): K04257 olfactory receptor [K04257]
- olfactory receptor 2L3-like (469759): K04257 olfactory receptor [K04257]
- olfactory receptor 2T12-like (469761): K04257 olfactory receptor [K04257]
- OR2L13 (469762): K04257 olfactory receptor [K04257]
- OR2M5 (469763): K04257 olfactory receptor [K04257]
- olfactory receptor 2M2-like (469764): K04257 olfactory receptor [K04257]
- olfactory receptor 2M4-like (469765): K04257 olfactory receptor [K04257]
- 469766: olfactory receptor [K04257]
- olfactory receptor 2M7-like (469767): K04257 olfactory receptor [K04257]
- OR14C36 (469768): K04257 olfactory receptor [K04257]
- 469769: olfactory receptor [K04257]
- OR2T4 (469770): K04257 olfactory receptor [K04257]
- OR2T6 (469771): K04257 olfactory receptor [K04257]
- OR14I1 (469772): K04257 olfactory receptor [K04257]
- olfactory receptor 2T27-like (469773): K04257 olfactory receptor [K04257]
- OR2T2 (469774): K04257 olfactory receptor [K04257]
- OR2G6 (469775): olfactory receptor [K04257]
- olfactory receptor 2T29-like (469776): K04257 olfactory receptor [K04257]
- 469777: olfactory receptor [K04257]
- OR2T11 (469778): K04257 olfactory receptor [K04257]
- olfactory receptor 6N2-like (469841): K04257 olfactory receptor [K04257]
- OR6B2 (470698): K04257 olfactory receptor [K04257]
- olfactory receptor 5K1-like (470870): K04257 olfactory receptor [K04257]
- OR2Y1 (471778): K04257 olfactory receptor [K04257]
- OR2V1 (471780): K04257 olfactory receptor [K04257]
- OR2V2 (471781): K04257 olfactory receptor [K04257]
- OR2B6 (471910): K04257 olfactory receptor [K04257]
- OR2W1 (471927): K04257 olfactory receptor [K04257]
- OR2B3 (471929): K04257 olfactory receptor [K04257]
- OR2J1 (471930): K04257 olfactory receptor [K04257]
- OR2J3 (471931): K04257 olfactory receptor [K04257]
- 471932: olfactory receptor [K04257]
- OR14J1 (471935): K04257 olfactory receptor [K04257]
- OR5V1 (471937): K04257 olfactory receptor [K04257]
- OR12D3 (471938): K04257 olfactory receptor [K04257]
- OR12D2 (471939): K04257 olfactory receptor [K04257]
- olfactory receptor 12D2-like (471940): K04257 olfactory receptor [K04257]
- OR11A1 (471941): K04257 olfactory receptor [K04257]
- OR10C1 (471942): K04257 olfactory receptor [K04257]
- olfactory receptor 9A4-like (472536): K04257 olfactory receptor [K04257]
- OR9A2 (472557): olfactory receptor [K04257]
- olfactory receptor 6V1-like (472558): K04257 olfactory receptor [K04257]
- OR6B1 (472565): K04257 olfactory receptor [K04257]
- OR2F2 (472566): K04257 olfactory receptor [K04257]
- olfactory receptor 2F1-like (472567): K04257 olfactory receptor [K04257]
- olfactory receptor 2F1-like (472568): K04257 olfactory receptor [K04257]
- 472569: olfactory receptor-like protein OLF3-like; K04257 olfactory receptor [K04257]
- 472570: olfactory receptor-like protein OLF3-like; K04257 olfactory receptor [K04257]
- OR2A5 (472572): K04257 olfactory receptor [K04257]
- OR2A25 (472573): K04257 olfactory receptor [K04257]
- OR2A12 (472574): K04257 olfactory receptor [K04257]
- olfactory receptor 2A2-like (472614): K04257 olfactory receptor [K04257]
- OR2A14 (472615): K04257 olfactory receptor [K04257]
- OR13F1 (473000): K04257 olfactory receptor [K04257]
- 473001: olfactory receptor [K04257]
- OR13C3 (473002): K04257 olfactory receptor [K04257]
- OR13C8 (473003): K04257 olfactory receptor [K04257]
- olfactory receptor 2S2-like (473004): K04257 olfactory receptor [K04257]
- OR13C5 (473005): K04257 olfactory receptor [K04257]
- 473007: olfactory receptor [K04257]
- 473009: putative olfactory receptor ENSP00000348552-like; K04257 olfactory receptor [K04257]
- OR2K2 (473017): K04257 olfactory receptor [K04257]
- OR1J1 (473039): olfactory receptor [K04257]
- OR1J2 (473040): K04257 olfactory receptor [K04257]
- olfactory receptor 1J4-like (473041): K04257 olfactory receptor [K04257]
- olfactory receptor 1N1-like (473042): K04257 olfactory receptor [K04257]
- OR1N2 (473043): K04257 olfactory receptor [K04257]
- OR1L8 (473044): K04257 olfactory receptor [K04257]
- OR1B1 (473045): K04257 olfactory receptor [K04257]
- OR1L1 (473046): K04257 olfactory receptor [K04257]
- OR1L4 (473048): K04257 olfactory receptor [K04257]
- olfactory receptor 1L6-like (473049): K04257 olfactory receptor [K04257]
- OR5C1 (473050): K04257 olfactory receptor [K04257]
- OR1K1 (473051): olfactory receptor [K04257]
- olfactory receptor 2S2-like (473224): K04257 olfactory receptor [K04257]
- OR13J1 (473225): K04257 olfactory receptor [K04257]
- OR2S2 (473227): olfactory receptor LOC473227 [K04257]
- 473229: putative olfactory receptor ENSP00000348552-like; K04257 olfactory receptor [K04257]
- olfactory receptor 4K2-like (473306): K04257 olfactory receptor [K04257]
- olfactory receptor 4K3-like (473307): K04257 olfactory receptor [K04257]
- OR4K1 (473309): K04257 olfactory receptor [K04257]
- OR4K15 (473310): K04257 olfactory receptor [K04257]
- olfactory receptor 4Q2-like (473311): K04257 olfactory receptor [K04257]
- OR4K14 (473312): olfactory receptor [K04257]
- OR4K13 (473313): K04257 olfactory receptor [K04257]
- olfactory receptor 4L1-like (473314): K04257 olfactory receptor [K04257]
- OR11G2 (473316): K04257 olfactory receptor [K04257]
- olfactory receptor 11H4-like (473317): K04257 olfactory receptor [K04257]
- olfactory receptor 11H7-like (473318): K04257 olfactory receptor [K04257]
- OR11H4 (473319): K04257 olfactory receptor [K04257]
- OR6S1 (473323): K04257 olfactory receptor [K04257]
- OR5AU1 (473329): K04257 olfactory receptor [K04257]
- olfactory receptor 13H1-like (473783): K04257 olfactory receptor [K04257]
- OR1E1 (494121): olfactory receptor [K04257]
- OR1E5 (494123): olfactory receptor PTOR1E5 [K04257]
- OR4D10 (735830): K04257 olfactory receptor [K04257]
- OR1Q1 (736157): K04257 olfactory receptor [K04257]
- OR10V1 (736272): K04257 olfactory receptor [K04257]
- OR4K17 (736751): K04257 olfactory receptor [K04257]
- OR13C2 (737408): K04257 olfactory receptor [K04257]
- olfactory receptor 4F21-like (737540): K04257 olfactory receptor [K04257]
- OR10G7 (737779): K04257 olfactory receptor [K04257]
- putative olfactory receptor 2W6-like (737786): K04257 olfactory receptor [K04257]
- olfactory receptor 5AC1-like (738237): K04257 olfactory receptor [K04257]
- 738383: olfactory receptor [K04257]
- OR5K4 (738524): K04257 olfactory receptor [K04257]
- 738646: olfactory receptor [K04257]
- OR5H6 (738707): K04257 olfactory receptor [K04257]
- 738761: olfactory receptor [K04257]
- 738829: olfactory receptor [K04257]
- OR5K2 (738886): olfactory receptor [K04257]
- olfactory receptor 5D13-like (739012): K04257 olfactory receptor [K04257]
- OR2G3 (739672): K04257 olfactory receptor [K04257]
- 739832: olfactory receptor [K04257]
- OR4K2 (740093): K04257 olfactory receptor [K04257]
- olfactory receptor 2J2-like (740101): K04257 olfactory receptor [K04257]
- OR14A16 (740188): K04257 olfactory receptor [K04257]
- olfactory receptor 2W3-like (740386): K04257 olfactory receptor [K04257]
- olfactory receptor 2T8-like (740494): K04257 olfactory receptor [K04257]
- OR5T3 (740517): K04257 olfactory receptor [K04257]
- OR11H6 (740639): K04257 olfactory receptor [K04257]
- olfactory receptor 11H1-like (740929): K04257 olfactory receptor [K04257]
- 741067: olfactory receptor [K04257]
- olfactory receptor 2M3-like (741161): K04257 olfactory receptor [K04257]
- olfactory receptor 52A5-like (741311): K04257 olfactory receptor [K04257]
- OR5M11 (741629): K04257 olfactory receptor [K04257]
- 741803: olfactory receptor [K04257]
- olfactory receptor 10G2-like (742615): K04257 olfactory receptor [K04257]
- olfactory receptor 13H1-like (743911): K04257 olfactory receptor [K04257]
- OR10K1 (744183): K04257 olfactory receptor [K04257]
- olfactory receptor 4F21-like (744286): K04257 olfactory receptor [K04257]
- OR2A2 (744419): K04257 olfactory receptor [K04257]
- OR4C3 (744506): K04257 olfactory receptor [K04257]
- OR6K2 (744555): K04257 olfactory receptor [K04257]
- OR6K3 (744589): K04257 olfactory receptor [K04257]
- OR6N2 (744684): K04257 olfactory receptor [K04257]
- olfactory receptor 2A1/2A42-like (744895): K04257 olfactory receptor [K04257]
- olfactory receptor 4F6-like (745171): K04257 olfactory receptor [K04257]
- OR4A47 (745857): K04257 olfactory receptor [K04257]
- OR51B4 (745918): K04257 olfactory receptor [K04257]
- olfactory receptor 51B2-like (745965): K04257 olfactory receptor [K04257]
- OR4C13 (746422): K04257 olfactory receptor [K04257]
- 746547: olfactory receptor [K04257]
- 746705: olfactory receptor [K04257]
- putative olfactory receptor 4A8-like (746837): K04257 olfactory receptor [K04257]
- olfactory receptor 4A16-like (746859): K04257 olfactory receptor [K04257]
- OR6C1 (746860): K04257 olfactory receptor [K04257]
- OR4P4 (747017): K04257 olfactory receptor [K04257]
- OR52W1 (747058): K04257 olfactory receptor [K04257]
- olfactory receptor 5D13-like (747092): K04257 olfactory receptor [K04257]
- OR5D3 (747111): K04257 olfactory receptor [K04257]
- olfactory receptor 5D13-like (747129): K04257 olfactory receptor [K04257]
- OR5W2 (747267): K04257 olfactory receptor [K04257]
- OR5I1 (747283): K04257 olfactory receptor [K04257]
- OR10AG1 (747303): olfactory receptor [K04257]
- olfactory receptor 5F1-like (747344): K04257 olfactory receptor [K04257]
- OR5T1 (747561): K04257 olfactory receptor [K04257]
- olfactory receptor 5T2-like (747583): K04257 olfactory receptor [K04257]
- OR8K1 (747630): K04257 olfactory receptor [K04257]
- OR8J1 (747653): K04257 olfactory receptor [K04257]
- OR7A5 (747786): K04257 olfactory receptor [K04257]
- OR7A10 (747795): K04257 olfactory receptor [K04257]
- olfactory receptor 5M8-like (747805): K04257 olfactory receptor [K04257]
- OR6C68 (747816): K04257 olfactory receptor [K04257]
- putative olfactory receptor 7A2-like (747830): K04257 olfactory receptor [K04257]
- 747846: olfactory receptor [K04257]
- OR5AR1 (747894): K04257 olfactory receptor [K04257]
- 747929: putative olfactory receptor ENSP00000348552-like; K04257 olfactory receptor [K04257]
- olfactory receptor 9G9-like (747948): K04257 olfactory receptor [K04257]
- OR7C1 (748178): K04257 olfactory receptor [K04257]
- OR5B3 (748371): K04257 olfactory receptor [K04257]
- OR51G1 (748426): K04257 olfactory receptor [K04257]
- olfactory receptor 5AN1-like (748526): K04257 olfactory receptor [K04257]
- OR2AT4 (748690): K04257 olfactory receptor [K04257]
- olfactory receptor 10T2-like (749029): K04257 olfactory receptor [K04257]
- PRKACA (107966260): cAMP-dependent protein kinase catalytic subunit alpha isoform X1 [K04345; EC 2.7.11.11]
- PRKY (449495): protein kinase, X-linked [K04345; EC 2.7.11.11]
- PRKACA (455776): protein kinase, cAMP-dependent, catalytic, alpha [K04345; EC 2.7.11.11]
- PRKACB (469367): cAMP-dependent protein kinase catalytic subunit beta isoform X11 [K04345; EC 2.7.11.11]
- PRKACG (472944): cAMP-dependent protein kinase catalytic subunit gamma [K04345; EC 2.7.11.11]
- PRKX (751063): cAMP-dependent protein kinase catalytic subunit PRKX-like; K04345 protein kinase A [K04345; EC 2.7.11.11]
- ARRB1 (451424): beta-arrestin-1 isoform X1 [K04439]
- ARRB2 (454450): beta-arrestin-2 isoform X2 [K04439]
- 450529: calcium/calmodulin-dependent protein kinase type II subunit gamma-like; K04515 calcium/calmodulin-dependent protein kinase (CaM kinase) II [K04515; EC 2.7.11.17]
- CAMK2D (461445): calcium/calmodulin-dependent protein kinase type II subunit delta isoform X14 [K04515; EC 2.7.11.17]
- CAMK2A (462189): calcium/calmodulin-dependent protein kinase type II subunit alpha isoform X1 [K04515; EC 2.7.11.17]
- CAMK2B (738167): calcium/calmodulin-dependent protein kinase type II subunit beta isoform X1 [K04515; EC 2.7.11.17]
- CAMK2G (738330): calcium/calmodulin-dependent protein kinase type II subunit gamma isoform X1 [K04515; EC 2.7.11.17]
- GNB1 (469458): guanine nucleotide-binding protein G(I)/G(S)/G(T) subunit beta-1 [K04536]
- GNG7 (744391): guanine nucleotide-binding protein G(I)/G(S)/G(O) subunit gamma-7 [K04543]
- GNG13 (107968762): guanine nucleotide-binding protein G(I)/G(S)/G(O) subunit gamma-13 [K04547]
- GNAL (455285): guanine nucleotide-binding protein G(olf) subunit alpha isoform X1 [K04633]
- CNGA2 (107966393): cyclic nucleotide-gated olfactory channel [K04949]
- CNGA3 (470517): cyclic nucleotide-gated cation channel alpha-3 [K04950]
- CNGA4 (466413): cyclic nucleotide-gated cation channel alpha-4 isoform X2 [K04951]
- CNGB1 (454126): cyclic nucleotide gated channel beta 1 [K04952]
- SLC8A3 (467491): sodium/calcium exchanger 3 isoform X2 [K05849]
- SLC8A2 (468932): sodium/calcium exchanger 2 isoform X1 [K05849]
- SLC8A1 (470358): sodium/calcium exchanger 1 isoform X12 [K05849]
- PRKG2 (461217): cGMP-dependent protein kinase 2 [K07376, K19477; EC 2.7.11.12, 2.7.11.12]
- PRKG1 (744467): cGMP-dependent protein kinase 1 isoform X2 [K07376; EC 2.7.11.12]
- ADCY3 (459070): adenylate cyclase type 3 isoform X1 [K08043; EC 4.6.1.1]
- 451435: LOW QUALITY PROTEIN: olfactory guanylyl cyclase GC-D-like [K12321; EC 4.6.1.2]
- GUCY2D (750641): retinal guanylyl cyclase 1 [K12321; EC 4.6.1.2]
- SLC24A4 (467535): sodium/potassium/calcium exchanger 4 isoform X1 [K13752]
- SLC24A4 (740004): sodium\/potassium\/calcium exchanger 4 isoform X1 [K13752]
- PDE1B (451962): calcium/calmodulin-dependent 3',5'-cyclic nucleotide phosphodiesterase 1B isoform X1 [K13755; EC 3.1.4.17]
- PDE1A (459797): calcium/calmodulin-dependent 3',5'-cyclic nucleotide phosphodiesterase 1A [K13755; EC 3.1.4.17]
- PDE1C (463334): calcium/calmodulin-dependent 3',5'-cyclic nucleotide phosphodiesterase 1C isoform X5 [K13755; EC 3.1.4.17]
- RGS2 (469623): regulator of G-protein signaling 2 [K18154]
- PDE2A (451405): cGMP-dependent 3',5'-cyclic phosphodiesterase isoform X1 [K18283; EC 3.1.4.17]
- ANO2 (451772): anoctamin-2 [K19497]
- NCALD (464321): neurocalcin delta [K19695]

Compounds on the reference map, across all species
Calcium cation; 3',5'-Cyclic AMP; Cl-; 3',5'-Cyclic GMP; Sodium cation

References
- Firestein S. How the olfactory system makes sense of scents. Nature 413:211-8 (2001)
- Ache BW and Young JM. Olfaction: diverse species, conserved principles. Neuron 48:417-30 (2005)
- Nakamura T. Cellular and molecular constituents of olfactory sensation in vertebrates. Comp Biochem Physiol A Mol Integr Physiol 126:17-32 (2000)
- Zufall F and Leinders-Zufall T. The cellular and molecular basis of odor adaptation. Chem Senses 25:473-81 (2000)
- Moon C et al. Calcium-sensitive particulate guanylyl cyclase as a modulator of cAMP in olfactory receptor neurons. J Neurosci 18:3195-205 (1998) PMID:9547228
- Ronnett GV and Moon C. G proteins and olfactory signal transduction. Annu Rev Physiol 64:189-222 (2002)
- Barry PH. The relative contributions of cAMP and InsP3 pathways to olfactory responses in vertebrate olfactory receptor neurons and the specificity of odorants for both pathways. J Gen Physiol 122:247-50 (2003)
- Kohout TA and Lefkowitz RJ. Regulation of G protein-coupled receptor kinases and arrestins during receptor desensitization. Mol Pharmacol 63:9-18 (2003)
- Boekhoff I et al. Phosducin, potential role in modulation of olfactory signaling. J Biol Chem 272:4606-12 (1997) PMID:9020189
